Organism: Pseudogulbenkiania subflava DSM 22618. Proteins placed by automatic annotation (unreviewed entries).

Sub-pathway: S-adenosyl-L-methionine from L-methionine
Step 1 of 1: methionine adenosyltransferase (EC 2.5.1.6). Genes: metK (SAMN02745746_00355, A0A1Y6B756)
  L-methionine + ATP + H2O = S-adenosyl-L-methionine + phosphate + diphosphate [RHEA:21080]

Pathway: S-adenosyl-L-methionine biosynthesis (amino-acid biosynthesis) in Pseudogulbenkiania subflava DSM 22618.
